MapMan bin: Vesicle trafficking > Golgi-ER retrograde trafficking > Coat protein I (COPI) coatomer machinery
Species: Chenopodium quinoa
Database: MapMan bin assignment (PLAZA 5.0)
Identifier: 22.2.1
Parent bin: Vesicle trafficking > Golgi-ER retrograde trafficking
Child terms with annotated genes: Vesicle trafficking > Golgi-ER retrograde trafficking > Coat protein I (COPI) coatomer machinery > coat protein complex (19)

Vesicle trafficking > Golgi-ER retrograde trafficking > Coat protein I (COPI) coatomer machinery > coat protein complex (19):
- AUR62002361
- AUR62010424
- AUR62011277
- AUR62042515
- LOC110684343 (coatomer subunit zeta-3-like)
- LOC110687983 (coatomer subunit beta-1)
- LOC110688130 (coatomer subunit zeta-3-like)
- LOC110698474 (coatomer subunit gamma-like)
- LOC110698700 (coatomer subunit delta-like)
- LOC110698750 (coatomer subunit beta'-1)
- LOC110703289 (coatomer subunit delta-like)
- LOC110703334 (coatomer subunit beta'-1-like)
- LOC110705072 (coatomer subunit gamma-like)
- LOC110705150 (coatomer subunit alpha-1-like)
- LOC110716820 (coatomer subunit epsilon-2-like)
- LOC110723313 (coatomer subunit alpha-2-like)
- LOC110724729 (coatomer subunit alpha-2-like)
- LOC110726727 (coatomer subunit beta-1-like)
- LOC110738598 (coatomer subunit delta-like)
